Trans-cinnamate biosynthesis in Gossypium aridum

Class: Phenylpropanoid metabolism. Proteins placed by automatic annotation (unreviewed entries).

Sub-pathway: trans-cinnamate from L-phenylalanine
Step 1 of 1: phenylalanine ammonia-lyase (EC 4.3.1.24); phenylalanine/tyrosine ammonia-lyase (EC 4.3.1.25). Genes: Goari_018805 (A0A7J8WR23), Goari_026005 (A0A7J8XC94), Goari_010623 (A0A7J8Y0L2), Goari_003440 (A0A7J8YBZ2), Goari_022647 (A0A7J8YS05)
  L-phenylalanine = (E)-cinnamate + NH4(+) [RHEA:21384]
